MapMan bin: Coenzyme metabolism > tetrapyrrol biosynthesis > 5-aminolevulinic acid formation > glutamyl-tRNA reductase regulation
Species: Brassica rapa
Database: MapMan bin assignment (PLAZA 5.0)
Identifier: 7.12.1.3
Parent bin: Coenzyme metabolism > tetrapyrrol biosynthesis > 5-aminolevulinic acid formation
Child terms with annotated genes: Coenzyme metabolism > tetrapyrrol biosynthesis > 5-aminolevulinic acid formation > glutamyl-tRNA reductase regulation > regulatory factor (FLU) (2); Coenzyme metabolism > tetrapyrrol biosynthesis > 5-aminolevulinic acid formation > glutamyl-tRNA reductase regulation > regulatory factor (GluTRBP) (2)

Coenzyme metabolism > tetrapyrrol biosynthesis > 5-aminolevulinic acid formation > glutamyl-tRNA reductase regulation > regulatory factor (FLU) (2):
- BraA03t13009Z
- BraA05t22344Z

Coenzyme metabolism > tetrapyrrol biosynthesis > 5-aminolevulinic acid formation > glutamyl-tRNA reductase regulation > regulatory factor (GluTRBP) (2):
BraA05t21640Z, BraA01t03481Z
